EMBL GEMs Lewinella persica DSM 23188: genome-scale metabolic model of Lewinella persica DSM 23188
Built automatically with CarveMe from the RefSeq genome (Machado et al. 2018, PMID 30192979).

The model has 1647 reactions, 1199 metabolites and 700 genes. Metabolites by compartment: cytosol 864, extracellular space 169, periplasm 166.
The model file names no subsystems; reactions are grouped by the subsystem or pathway that their identifiers have in BiGG, VMH, KEGG or MetaCyc, so a group may be only a fragment of its pathway.

Subsystems (reactions, genes):
- Exchange and demand reactions: 168, 0
- Cell Envelope Biosynthesis: 122, 41
- Cofactor and Prosthetic Group Biosynthesis: 116, 98
- Transport, Inner Membrane: 94, 23
- Nucleotide Salvage Pathway: 92, 49
- Alternate Carbon Metabolism: 84, 77
- Glycerophospholipid metabolism: 76, 15
- Transport, Outer Membrane Porin: 66, 5
- Transport: 60, 27
- Lipopolysaccharide Biosynthesis / Recycling: 60, 24
- Membrane Lipid Metabolism: 42, 24
- Transport, extracellular: 37, 20
- Inorganic Ion Transport and Metabolism: 30, 11
- Arginine and proline metabolism: 27, 23
- Murein Recycling: 25, 14
- Purine and Pyrimidine Biosynthesis: 22, 20
- Methionine Metabolism: 21, 20
- Reactions with no subsystem: 20, 19
- Tyrosine, Tryptophan, and Phenylalanine Metabolism: 20, 24
- Transport, Outer Membrane: 19, 7
- Glycolysis / Gluconeogenesis: 19, 21
- Folate Metabolism: 18, 13
- Valine, leucine, and isoleucine metabolism: 17, 14
- Lysine metabolism: 16, 9
- Histidine metabolism: 16, 15
- Threonine and Lysine Metabolism: 13, 17
- Pentose phosphate pathway: 13, 13
- Cysteine Metabolism: 12, 18
- Oxidative Phosphorylation: 12, 21
- Murein Biosynthesis: 12, 5
- Amino acids and related molecules: 11, 7
- PHAs Metabolism: 10, 1
- Membrane Metabolism: 10, 1
- Citric Acid Cycle: 9, 10
- Glycine and Serine Metabolism: 9, 12
- Pyruvate metabolism: 8, 8
- Nitrogen metabolism: 8, 5
- Alanine and Aspartate Metabolism: 8, 11
- Lipids: 7, 6
- Vitamins and Cofactor Biosynthesis: 7, 7
- 4 hydroxyphenylacetate catabolism: 6, 5
- Tyrosine metabolism: 6, 5
- Carbohydrates and related molecules: 6, 4
- Sterol Biosynthesis: 6, 2
- Xylan Metabolism: 6, 2
- NAD Metabolism: 6, 6
- Amino Acid Metabolism: 5, 5
- Sulfur metabolism: 5, 2
- Methylglyoxal Metabolism: 5, 5
- Aromatic Compound degradation: 5, 0
- Valine, leucine and isoleucine degradation: 5, 2
- Glutamate metabolism: 5, 6
- Glucan Metabolism: 5, 3
- Anaplerotic Reactions: 5, 6
- Aromatic Compounds Degradation, B Ketoadipate pathway: 4, 2
- Pyrimidine metabolism: 4, 3
- Fatty acid activation: 4, 3
- Fatty acid synthesis: 4, 2
- Phosphate and sulfur: 4, 1
- Aromatic Acid Breakdown: 3, 2
- Fatty Acid Degradation: 3, 3
- Riboflavin metabolism: 3, 4
- Nucleotides and nucleic acids: 3, 2
- Lysine biosynthesis: 3, 2
- Nucleotide Metabolism: 3, 3
- TCA cycle: 3, 5
- Starch metabolism: 3, 2
- Membrane bioenergetics: 3, 1
- Central Metabolism: 3, 7
- Putative Transporters: 3, 0
- Glyoxylate and dicarboxylate metabolism: 3, 2
- Glycine, serine, alanine, and threonine metabolism: 3, 2
- Fructose and mannose metabolism: 3, 4
- Propanoate metabolism: 2, 4
- Nucleotides: 2, 3
- Glycerolipid metabolism: 2, 3
- Redox Metabolism: 2, 2
- Glycine, serine and threonine metabolism: 2, 2
- Alternate Carbon and Nitrogen source, Amines and Polyamines Metabolism: 2, 2
- Starch and sucrose metabolism: 2, 2
- Butanoate metabolism: 2, 3
- Other Amino Acid Metabolism: 2, 2
- Purine metabolism: 2, 2
- Folate biosynthesis: 2, 2
- Polyprenyl Metabolism: 2, 1
- Fatty Acid Metabolism: 2, 0
- Energy Metabolism: 2, 0
- Glyoxylate Metabolism: 2, 2
- Glutathione metabolism: 2, 1
- Laminarine Metabolism: 2, 2
- Biomass and maintenance functions: 2, 3
- Gluconeogenesis: 2, 1
- Respiration: 2, 2
- Ubiquinone and other terpenoid-quinone biosynthesis: 1, 0
- Urea cycle and metabolism of amino groups: 1, 1
- IMP Biosynthesis: 1, 2
- Phenylalanine, tyrosine and tryptophan biosynthesis: 1, 2
- Respiratory chain: 1, 0
- ROS Detoxification: 1, 1
- Transport, ABC system: 1, 0
- UTP/CTP de novo Synthesis: 1, 1
- Cellulose Metabolism: 1, 1
- Methane metabolism: 1, 2
- Glycolysis: 1, 2
- Galactose metabolism: 1, 0
- One carbon pool by folate: 1, 2
- Mannan Metabolism: 1, 0
- Glycogen Metabolism: 1, 1
- Terpenoid backbone biosynthesis: 1, 1
- Citrate cycle (TCA cycle): 1, 1
- Fatty acid elongation: 1, 2
- 1 2 Propanediol Catabolism: 1, 0
- Nicotinate and nicotinamide metabolism: 1, 1
- Other: 1, 0
- CoA Biosynthesis: 1, 1
- Vitamin B6 metabolism: 1, 1
- Pyridoxine Metabolism: 1, 1
- Alternate Carbon source: 1, 0
- Secondary transporters: 1, 0
- Glycogen and sucrose metabolism: 1, 1
- Alanine, aspartate and glutamate metabolism: 1, 1
- Oxidoreduction of electron transfer metabolites: 1, 1
- SUCC transport: 1, 1
- Lipopolysaccharide biosynthesis: 1, 1
- Cofactor and Prosthetic Group Metabolism: 1, 5
- Tryptophan metabolism: 1, 2

Biomass reaction Biomass reaction: 0.000215957 10-Formyltetrahydrofolate + 0.497466 L-Alanine + 0.000215957 S-Adenosyl-L-methionine + 0.286451 L-Arginine + 0.233442 L-Asparagine + 0.233442 L-Aspartate + 52.4155 ATP + 0.00504062 Calcium + 0.00504062 Chloride + 0.000557809 Coenzyme A + 9.68419e-05 Co2+ + 0.129292 CTP + 0.000686609 Cu2+ + 0.0886878 L-Cysteine + 0.0253397 DATP + 0.0261638 DCTP + 0.0261638 DGTP + 0.0253397 DTTP + 0.000215957 Flavin adenine dinucleotide oxidized + 0.00650293 Fe2+ + 0.00756142 Fe3+ + 0.254849 L-Glutamine + 0.254849 L-Glutamate + 0.59329 Glycine + 0.208303 GTP + 47.0666 H2O + 0.0917461 L-Histidine + 0.281354 L-Isoleucine + 0.189029 Potassium + 0.436303 L-Leucine + 0.332324 L-Lysine + 0.148832 L-Methionine + 0.00840103 Magnesium + 0.000215957 5,10-Methylenetetrahydrofolate + 0.000669178 Mn2+ + 9.68419e-05 Menaquinol 8 + 0.00177318 Nicotinamide adenine dinucleotide + 0.000432883 Nicotinamide adenine dinucleotide phosphate + 0.179414 L-Phenylalanine + 0.214074 L-Proline + 0.000215957 Pyridoxal 5'-phosphate + 0.000215957 Riboflavin + 0.208977 L-Serine + 0.004201 Sulfate + 0.000215957 5,6,7,8-Tetrahydrofolate + 0.000215957 Thiamine diphosphate + 0.245675 L-Threonine + 0.0550478 L-Tryptophan + 0.133541 L-Tyrosine + 0.0968419 Undecaprenyl-diphospho-N-acetylmuramoyl-(N-acetylglucosamine)-L-ala-D-glu-meso-2,6-diaminopimeloyl-D-ala-D-ala + 0.139553 UTP + 0.409798 L-Valine + 0.000330231 Zinc => 52.2462 ADP + 52.2462 H+ + 52.242 Phosphate + 0.749462 Diphosphate